Pathway: beta-Lactam resistance - Blastococcus sp. PRF04-17
KEGG pathway blap01501
Organism: Blastococcus sp. PRF04-17 (Prokaryotes > Bacteria > Actinomycetota > Blastococcus)
Projected from a reference pathway through KEGG orthologs, so not all of it need apply to this organism.
Class: Human Diseases > Drug resistance: antimicrobial

The beta-lactam antibiotics are the most widely used group of antibiotics, which exert their effect by interfering with the structural crosslinking of peptidoglycans in bacterial cell walls. Over the past decades, a rapid increase in the number of beta-lactam-resistant clinical isolates is observed. Bacterial resistance to beta-lactam antibiotics can be achieved by any of the following strategies: producing inactivating enzymes called beta-lactamases, altering the beta-lactam targets of penicillin-binding proteins (PBPs), reducing transport of beta-lactams into the periplasmic space via changes in porins, and using the mechanisms for exclusion of beta-lactams by way of efflux pumps. Resistance may result from intrinsic properties of organisms, through gene mutations, and through plasmid- and transposon-specified genes.

Interactions and regulation (reference wiring, genes placed by orthology):
* Key: -> activation, -| inhibition, => induced expression, =| repressed expression, --- binding, -+- dissociation, ..> indirect effect, -/- lost interaction, ... state change.
* beta-Lactam antibiotics -| MVA48_06045 [ftsI]
* beta-Lactam antibiotics -> MVA48_11125 [oppA] group (MVA48_11125 [oppA], MVA48_12925 [oppA], MVA48_11120 [oppB], MVA48_11115 [oppC], MVA48_11110 [oppD], MVA48_11085 [oppF], MVA48_11105 [oppF], MVA48_14940 [oppF]) (indirect effect)
* beta-Lactam antibiotics -> MVA48_00975 [blaR1]
* MVA48_11125 [oppA] group -> MVA48_02165 [nagZ] (indirect effect)

Genes:
* MVA48_02165: hypothetical protein [K01207; EC 3.2.1.52]
* MVA48_11125: ABC transporter substrate-binding protein [K15580]
* MVA48_12925: ABC transporter substrate-binding protein [K15580]
* MVA48_11120: ABC transporter permease [K15581]
* MVA48_11115: ABC transporter permease [K15582]
* MVA48_11110: ABC transporter ATP-binding protein [K15583]
* MVA48_11085: ATP-binding cassette domain-containing protein [K10823]
* MVA48_11105: dipeptide ABC transporter ATP-binding protein [K10823]
* MVA48_14940: ABC transporter ATP-binding protein [K10823]
* MVA48_00975: M48 family metalloprotease [K02172]
* MVA48_06045: penicillin-binding protein 2 [K03587; EC 3.4.16.4]
